MapMan bin: Amino acid metabolism > biosynthesis > aspartate family > aspartate-derived amino acids > threonine > threonine synthase
Species: Brassica rapa
Database: MapMan bin assignment (PLAZA 5.0)
Identifier: 4.1.2.2.7.1
Parent bin: Amino acid metabolism > biosynthesis > aspartate family > aspartate-derived amino acids > threonine

Genes assigned to this bin (4):
- BraA01t00780Z
- BraA02t06868Z
- BraA08t33913Z
- BraA09t36878Z
